Pyridoxal phosphate biosynthesis in Blattabacterium Blattella germanica Bge Alboraia

Genome GCF_000022605.2 (Bacteroidota); 3 of 8 orthologous groups present.

- pdxA, 4-hydroxy-L-threonine phosphate dehydrogenase PdxA (COG1995; EC 1.1.1.262): BLBBGE_RS00370 (WP_012840623.1, 344 aa)
  4-(phosphooxy)-L-threonine + NAD(+) = 3-amino-2-oxopropyl phosphate + CO2 + NADH
- pdxJ, Pyridoxine 5'-phosphate synthase PdxJ (COG0854; EC 2.6.99.2): BLBBGE_RS00075 (WP_012840567.1, 249 aa)
  3-amino-2-oxopropyl phosphate + 1-deoxy-D-xylulose 5-phosphate = pyridoxine 5'-phosphate + phosphate + 2 H2O + H(+)
- pdxH, Pyridoxine/pyridoxamine 5'-phosphate oxidase (COG0259; EC 1.4.3.5): BLBBGE_RS00245 (WP_012840598.1, 219 aa)
  (1) pyridoxamine 5'-phosphate + O2 + H2O = pyridoxal 5'-phosphate + H2O2 + NH4(+). (2) pyridoxine 5'-phosphate + O2 = pyridoxal 5'-phosphate + H2O2
Not found in this genome: PdxB (COG1052), dxs (COG1154), pdxK (COG2240), SNZ1 (COG0214), SNZ2 (COG0311)
